Pathway: Pyrimidine metabolism - Corynebacterium lujinxingii
KEGG pathway cluj00240
Organism: Corynebacterium lujinxingii (Prokaryotes > Bacteria > Actinomycetota > Corynebacterium)
Genes are placed on KEGG's reference pathway by orthology. The organism may not use every step.
Class: Metabolism > Nucleotide metabolism

[Pyrimidine deoxyribonucleotide biosynthesis, UDP => dTTP (module M00938, complete in this genome)]
Step 1: UDP => dUDP. dUDP + Thioredoxin disulfide + H2O <=> Thioredoxin + UDP (R02018, EC 1.17.4.1). Catalysed by ribonucleoside-diphosphate reductase alpha chain: nrdE (IAU68_09370); ribonucleoside-diphosphate reductase beta chain: nrdF (IAU68_09360).
Step 2: dUDP <=> dUTP. ATP + dUDP <=> ADP + dUTP (R02331, EC 2.7.4.6). Catalysed by nucleoside-diphosphate kinase: ndk (IAU68_08965).
Step 3: dUTP => dUMP. dUTP + H2O <=> dUMP + Diphosphate (R02100, EC 3.6.1.23). Catalysed by dUTP diphosphatase: dut (IAU68_06675).
Step 4: dUMP => dTMP. dUMP + 5,10-Methylenetetrahydrofolate <=> Dihydrofolate + dTMP (R02101, EC 2.1.1.45). Catalysed by thymidylate synthase: IAU68_03045. Alternatively: 5,10-Methylenetetrahydrofolate + dUMP + NADPH + H+ <=> Tetrahydrofolate + dTMP + NADP+ (R06613, EC 2.1.1.148). Catalysed by thymidylate synthase (FAD): IAU68_07305.
Step 5: dTMP => dTDP. ATP + dTMP <=> ADP + dTDP (R02094, EC 2.7.4.9). Catalysed by dTMP kinase: IAU68_02405.
Step 6: dTDP <=> dTTP. ATP + dTDP <=> ADP + dTTP (R02093, EC 2.7.4.6). Catalysed by nucleoside-diphosphate kinase: ndk.

[Deoxyribonucleotide biosynthesis, ADP/GDP/CDP/UDP => dATP/dGTP/dCTP/dUTP (module M00053, complete in this genome)]
Step 1: ADP => dADP. dADP + Thioredoxin disulfide + H2O <=> Thioredoxin + ADP (R02017, EC 1.17.4.1). Catalysed by ribonucleoside-diphosphate reductase alpha chain: nrdE; ribonucleoside-diphosphate reductase beta chain: nrdF.
Step 2: dADP => dATP. ATP + dADP <=> ADP + dATP (R01137, EC 2.7.4.6). Catalysed by nucleoside-diphosphate kinase: ndk.
Step 3: New starting compound: GDP => dGDP. dGDP + Thioredoxin disulfide + H2O <=> GDP + Thioredoxin (R02019, EC 1.17.4.1). Catalysed by ribonucleoside-diphosphate reductase alpha chain: nrdE; ribonucleoside-diphosphate reductase beta chain: nrdF.
Step 4: dGDP => dGTP. ATP + dGDP <=> ADP + dGTP (R01857, EC 2.7.4.6). Catalysed by nucleoside-diphosphate kinase: ndk.
Step 5: New starting compound: CDP => dCDP. dCDP + Thioredoxin disulfide + H2O <=> Thioredoxin + CDP (R02024, EC 1.17.4.1). Catalysed by ribonucleoside-diphosphate reductase alpha chain: nrdE; ribonucleoside-diphosphate reductase beta chain: nrdF.
Step 6: dCDP <=> dCTP. ATP + dCDP <=> ADP + dCTP (R02326, EC 2.7.4.6). Catalysed by nucleoside-diphosphate kinase: ndk.
Step 7: New starting compound: UDP => dUDP. Reaction R02018 (nrdE, nrdF), as in step 1 of module M00938.
Step 8: dUDP <=> dUTP. Reaction R02331 (ndk), as in step 2 of module M00938.

[De novo pyrimidine biosynthesis, glutamine (+ PRPP) => UMP (module M00051, partly present)]
Step 1: L-Glutamine => Carbamoyl phosphate. 2 ATP + L-Glutamine + HCO3- + H2O <=> 2 ADP + Orthophosphate + L-Glutamate + Carbamoyl phosphate (R00575, EC 6.3.5.5). Catalysed by carbamoyl-phosphate synthase large subunit: carB (IAU68_06345).
Step 2: Carbamoyl phosphate => N-Carbamoyl-L-aspartate. Carbamoyl phosphate + L-Aspartate <=> Orthophosphate + N-Carbamoyl-L-aspartate (R01397, EC 2.1.3.2). Catalysed by aspartate carbamoyltransferase catalytic subunit: IAU68_06360.
Step 3: N-Carbamoyl-L-aspartate <=> (S)-Dihydroorotate. (S)-Dihydroorotate + H2O <=> N-Carbamoyl-L-aspartate (R01993, EC 3.5.2.3). Catalysed by dihydroorotase: IAU68_06355.
Step 4: (S)-Dihydroorotate <=> Orotate. (S)-Dihydroorotate + Quinone <=> Orotate + Hydroquinone (R01868, EC 1.3.5.2). Catalysed by dihydroorotate dehydrogenase: IAU68_06010.
Step 5: Orotate + 5-Phospho-alpha-D-ribose 1-diphosphate <=> Orotidine 5'-phosphate. Orotidine 5'-phosphate + Diphosphate <=> Orotate + 5-Phospho-alpha-D-ribose 1-diphosphate (R01870, EC 2.4.2.10). Catalysed by orotate phosphoribosyltransferase: IAU68_10260.
Step 6: Orotidine 5'-phosphate => UMP. Orotidine 5'-phosphate <=> UMP + CO2 (R00965, EC 4.1.1.23). Catalysed by orotidine-5'-phosphate decarboxylase: pyrF (IAU68_06340).

[Pyrimidine ribonucleotide biosynthesis, UMP => UDP/UTP,CDP/CTP (module M00052, partly present)]
Step 1: UMP <=> UDP. ATP + UMP <=> ADP + UDP (R00158, EC 2.7.4.22). Catalysed by uridylate kinase: IAU68_07540.
Step 2: UDP <=> UTP. ATP + UDP <=> ADP + UTP (R00156, EC 2.7.4.6). Catalysed by nucleoside-diphosphate kinase: ndk.
Step 3: UTP => CTP. Reaction R00571 or R00573. No gene is listed for this step.
Step 4: CTP <=> CDP. ATP + CDP <=> ADP + CTP (R00570, EC 2.7.4.6). Catalysed by nucleoside-diphosphate kinase: ndk.

[Further reactions]
  Uracil => UMP. UMP + Diphosphate <=> Uracil + 5-Phospho-alpha-D-ribose 1-diphosphate (R00966, EC 2.4.2.9). Catalysed by uracil phosphoribosyltransferase: upp (IAU68_02225); pyrimidine operon attenuation protein / uracil phosphoribosyltransferase: pyrR (IAU68_06365).
  UMP => Uridine. UMP + H2O <=> Uridine + Orthophosphate (R00963, EC 3.1.3.5). Catalysed by 5'-nucleotidase: IAU68_04325, IAU68_06495; 5'-nucleotidase: IAU68_08355.
  Uridine => Uracil. Uridine + H2O <=> Uracil + D-Ribose (R01080, EC 3.2.2.3). Catalysed by inosine/uridine nucleosidase: IAU68_08395.
  dUMP => dUDP. ATP + dUMP <=> ADP + dUDP (R02098, EC 2.7.4.9). Catalysed by dTMP kinase: IAU68_02405.
  dUMP => Deoxyuridine. dUMP + H2O <=> Deoxyuridine + Orthophosphate (R02102, EC 3.1.3.5). Catalysed by 5'-nucleotidase: IAU68_04325, IAU68_06495; 5'-nucleotidase: IAU68_08355.
  dTMP => Thymidine. dTMP + H2O <=> Thymidine + Orthophosphate (R01569, EC 3.1.3.5). Catalysed by 5'-nucleotidase: IAU68_04325, IAU68_06495; 5'-nucleotidase: IAU68_08355.
  dTTP => dTMP. dTTP + H2O <=> dTMP + Diphosphate (R11323, EC 3.6.1.-). Catalysed by nucleoside triphosphate pyrophosphatase: maf (IAU68_02280).
  UTP => UMP. UTP + H2O <=> UMP + Diphosphate (R00662, EC 3.6.1.-). Catalysed by nucleoside triphosphate pyrophosphatase: maf.
  CTP => CMP. CTP + H2O <=> CMP + Diphosphate (R00515, EC 3.6.1.-). Catalysed by nucleoside triphosphate pyrophosphatase: maf.
  CMP => Cytidine. CMP + H2O <=> Cytidine + Orthophosphate (R00511, EC 3.1.3.5). Catalysed by 5'-nucleotidase: IAU68_04325, IAU68_06495; 5'-nucleotidase: IAU68_08355.
  CMP <=> CDP. ATP + CMP <=> ADP + CDP (R00512, EC 2.7.4.25). Catalysed by CMP/dCMP kinase: IAU68_05700.
  dCMP => Deoxycytidine. dCMP + H2O <=> Deoxycytidine + Orthophosphate (R01664, EC 3.1.3.5). Catalysed by 5'-nucleotidase: IAU68_04325, IAU68_06495; 5'-nucleotidase: IAU68_08355.
  dCMP <=> dCDP. ATP + dCMP <=> ADP + dCDP (R01665, EC 2.7.4.25). Catalysed by CMP/dCMP kinase: IAU68_05700.
  2'-Deoxy-5-hydroxymethylcytidine-5'-diphosphate => 2'-Deoxy-5-hydroxymethylcytidine-5'-triphosphate. 2'-Deoxy-5-hydroxymethylcytidine-5'-diphosphate + ATP <=> 2'-Deoxy-5-hydroxymethylcytidine-5'-triphosphate + ADP (R00139, EC 2.7.4.6). Catalysed by nucleoside-diphosphate kinase: ndk.
  dCTP => dUTP. dCTP + H2O <=> dUTP + Ammonia (R02325, EC 3.5.4.13). Catalysed by dCTP deaminase: IAU68_10490.

[Modules complete in this genome]
  Deoxyribonucleotide biosynthesis, ADP/GDP/CDP/UDP => dATP/dGTP/dCTP/dUTP (M00053)
  Pyrimidine deoxyribonucleotide biosynthesis, UDP => dTTP (M00938)
